MapMan bin: Amino acid metabolism > degradation > gamma-aminobutyrate (GABA) > succinate formation
Species: Ostreococcus lucimarinus
Database: MapMan bin assignment (Mercator4 X4, Ensembl Plants 39)
Identifier: 4.2.2.2
Parent bin: Amino acid metabolism > degradation > gamma-aminobutyrate (GABA)
Child terms with annotated genes: Amino acid metabolism > degradation > gamma-aminobutyrate (GABA) > succinate formation > NAD-dependent succinic semialdehyde dehydrogenase (1)

Amino acid metabolism > degradation > gamma-aminobutyrate (GABA) > succinate formation > NAD-dependent succinic semialdehyde dehydrogenase (1):
- OSTLU_42872 (hypothetical protein)
